MapMan bin: Carbohydrate metabolism > sucrose metabolism > degradation > hexokinase
Species: Ananas comosus
Database: MapMan bin assignment (PLAZA 5.0)
Identifier: 3.1.4.3
Parent bin: Carbohydrate metabolism > sucrose metabolism > degradation

Genes assigned to this bin (7):
- Aco005979
- LOC109717274 (hexokinase-2-like)
- Aco006314
- LOC109712513 (hexokinase-1-like)
- Aco007526
- Aco000407
- Aco001975
